# Biosynthesis of unsaturated fatty acids - Streptomyces subrutilus
KEGG pathway ssub01040
Organism: Streptomyces subrutilus (Prokaryotes > Bacteria > Actinomycetota > Streptomyces)
Genes are placed on KEGG's reference pathway by orthology. The organism may not use every step.
Class: Metabolism > Lipid metabolism

## Reactions
- (6Z,9Z,12Z,15Z,18Z,21Z)-Tetracosahexaenoyl-CoA => (2E,6Z,9Z,12Z,15Z,18Z,21Z)-Tetracosaheptaenoyl-CoA. (6Z,9Z,12Z,15Z,18Z,21Z)-Tetracosahexaenoyl-CoA + Oxygen <=> (2E,6Z,9Z,12Z,15Z,18Z,21Z)-Tetracosaheptaenoyl-CoA + Hydrogen peroxide (R07934, EC 1.3.3.6). Catalysed by acyl-CoA oxidase: CP968_32710.
- (6Z,9Z,12Z,15Z,18Z)-Tetracosapentaenoyl-CoA => (2E,6Z,9Z,12Z,15Z,18Z)-Tetracosahexaenoyl-CoA. (6Z,9Z,12Z,15Z,18Z)-Tetracosapentaenoyl-CoA + Oxygen <=> (2E,6Z,9Z,12Z,15Z,18Z)-Tetracosahexaenoyl-CoA + Hydrogen peroxide (R07950, EC 1.3.3.6). Catalysed by acyl-CoA oxidase: CP968_32710.
- Palmitoyl-CoA => Hexadecanoic acid. Palmitoyl-CoA + H2O <=> CoA + Hexadecanoic acid (R01274, EC 3.1.2.20). Catalysed by acyl-CoA thioesterase II: CP968_21400, CP968_29000.
- Octadecanoyl-[acyl-carrier protein] => Oleoyl-[acyl-carrier protein]. Octadecanoyl-[acyl-carrier protein] + 2 Reduced ferredoxin + Oxygen + 2 H+ <=> Oleoyl-[acyl-carrier protein] + 2 Oxidized ferredoxin + 2 H2O (R03370, EC 1.14.19.2). Catalysed by acyl-[acyl-carrier protein] desaturase: CP968_06605.
- Stearoyl-CoA => Oleoyl-CoA. Stearoyl-CoA + 2 Ferrocytochrome b5 + Oxygen + 2 H+ <=> Oleoyl-CoA + 2 Ferricytochrome b5 + 2 H2O (R02222, EC 1.14.19.1). Catalysed by stearoyl-CoA desaturase (Delta-9 desaturase): CP968_19915.
- Links Stearoyl-CoA and Oleoyl-CoA. Stearoyl-CoA + NADPH + H+ + Oxygen <=> Oleoyl-CoA + NADP+ + 2 H2O (R12048, EC 1.14.19.-). Catalysed by NADPH-dependent stearoyl-CoA 9-desaturase: CP968_01325; stearoyl-CoA 9-desaturase NADPH oxidoreductase: CP968_01320.
- Palmitoyl-CoA => Palmitoleoyl-CoA. Palmitoyl-CoA + 2 Ferrocytochrome b5 + Oxygen + 2 H+ <=> Palmitoleoyl-CoA + 2 Ferricytochrome b5 + 2 H2O (R12173, EC 1.14.19.1). Catalysed by stearoyl-CoA desaturase (Delta-9 desaturase): CP968_19915.
